Organism: Hordeum vulgare
Source: MapMan bin assignment (PLAZA 5.0)

Genes assigned to this bin (1):
- Horvu_MOREX_2H01G400000

MapMan bin: Protein translocation > nucleus > nucleocytoplasmic transport > cargo receptor activities > import karyopherin (SAD2/EMA1)
Identifier: 23.5.1.2.8
Parent bin: Protein translocation > nucleus > nucleocytoplasmic transport > cargo receptor activities
